MapMan bin: Photosynthesis > photophosphorylation > cytochrome b6/f complex > assembly > CCB cytochrome b6 maturation system (system IV) > assembly factor (CCB4)
Species: Davidia involucrata
Database: MapMan bin assignment (PLAZA 5.0)
Identifier: 1.1.2.9.1.4
Parent bin: Photosynthesis > photophosphorylation > cytochrome b6/f complex > assembly > CCB cytochrome b6 maturation system (system IV)

Genes assigned to this bin (1):
- Dinv31139
